A KEGG organism pathway
Organism: Shewanella psychropiezotolerans (Prokaryotes > Bacteria > other Gammaproteobacteria > Shewanella)
Derived from the reference map by orthology, which does not show that the pathway is active here.
Only part of this genome's gene assignments is listed here.

## Interactions and regulation (reference wiring, genes placed by orthology)
- D-Glucose is linked to FM037_20215 [ptsG] (relation type not given).
- FM037_20215 [ptsG] is linked to D-Glucose 6-phosphate (relation type not given).
- Nitrogen is linked to ptsN (relation type not given).

## Genes
- FM037_20215: PTS glucose transporter subunit IIBC [K02779; EC 2.7.1.199]
- ptsN (FM037_02715): nitrogen PTS system EIIA component [K02806; EC 2.7.1.-]
- ptsP (FM037_12500): phosphoenolpyruvate--protein phosphotransferase [K08483; EC 2.7.3.9]
- ptsP (FM037_21735): phosphoenolpyruvate--protein phosphotransferase [K08484; EC 2.7.3.9]

This pathway is Phosphotransferase system (PTS) - Shewanella psychropiezotolerans.
KEGG pathway spsh02060
Class: Environmental Information Processing > Membrane transport

The phosphoenolpyruvate (PEP)-dependent phosphotransferase system (PTS) is a major mechanism used by bacteria for uptake of carbohydrates, particularly hexoses, hexitols, and disaccharides, where the source of energy is from PEP. The PTS consists of two general components, enzyme I (EI) and histidine phosphocarrier protein (HPr), and of membrane-bound sugar specific permeases (enzymes II). Each enzyme II (EII) complex consists of one or two hydrophobic integral membrane domains (domains C and D) and two hydrophilic domains (domains A and B). EII complexes may exist as distinct proteins or as a single multidomain protein. The PTS catalyzes the uptake of carbohydrates and their conversion into their respective phosphoesters during transport. There are four successive phosphoryl transfers in the PTS. Initial autophosphorylation of EI, using PEP as a substrate, is followed by transfer of the phosphoryl group from EI to HPr. EIIA catalyzes the self-phosphoryl transfer from HPr after which the phosphoryl group is transferred to histidine or cysteine residues of EIIB. The sugar is transported through the membrane-bound EIIC and is phosphorylated by the appropriate sugar-specific EIIB.
